# Linoleic acid metabolism - Lotus japonicus
KEGG pathway lja00591
Organism: Lotus japonicus (Eukaryotes > Plants > Eudicots > Pea family)
Derived from the reference map by orthology, which does not show that the pathway is active here.
Class: Metabolism > Lipid metabolism

Reactions
Phosphatidylcholine => Linoleate. Phosphatidylcholine + H2O <=> 1-Acyl-sn-glycero-3-phosphocholine + Linoleate (R07064, EC 3.1.1.4). Catalysed by secretory phospholipase A2: Lj2g3v0914160.1, Lj4g3v3015210.1, Lj5g3v0197020.1; TAG lipase / steryl ester hydrolase / phospholipase A2 / LPA acyltransferase: Lj1g3v4202350.1, Lj0g3v0247869.1, Lj0g3v0247879.1, Lj5g3v1806990.1.
Linoleate => (9Z,11E)-(13S)-13-Hydroperoxyoctadeca-9,11-dienoic acid. Linoleate + Oxygen <=> (9Z,11E)-(13S)-13-Hydroperoxyoctadeca-9,11-dienoic acid (R03626, EC 1.13.11.12). Catalysed by lipoxygenase: Lj0g3v0005049.1, Lj0g3v0092489.1, Lj3g3v2576900.1, Lj4g3v2528130.1.
Linoleate => 9(S)-HPODE. Linoleate + Oxygen <=> 9(S)-HPODE (R07057, EC 1.13.11.58). Catalysed by linoleate 9S-lipoxygenase: Lj3g3v2659870.1, Lj3g3v2661200.1, Lj3g3v0324640.1, Lj0g3v0057299.1, Lj0g3v0255679.1, Lj5g3v2056200.1, Lj5g3v2056200.2, Lj5g3v2056200.3.
